One subsystem of KBase model GCF_000299115.1, a genome-scale metabolic model of alpha proteobacterium HIMB59: 12 reactions and 6 genes.
The model file names no subsystems; reactions are grouped by the subsystem or pathway that their identifiers have in BiGG, VMH, KEGG or MetaCyc, so a group may be only a fragment of its pathway.

reaction | equation | compartment | EC | gene rule | PMID
dimethyallyl diphosphate:NADP+ oxidoreductase | NADPH + H+ + 1-Hydroxy-2-methyl-2-butenyl 4-diphosphate → H2O + NADP + DMAPP | cytosol | 1.17.1.2 | HIMB59_RS02070 | -
Dimethylallyl-diphosphate:isopentenyl-diphosphate | Isopentenyldiphosphate + DMAPP → PPi + H+ + Geranyldiphosphate | cytosol | 2.5.1.1 | HIMB59_RS02110 | -
Geranyl-diphosphate:isopentenyl-diphosphate geranyltrans-transferase | Isopentenyldiphosphate + Geranyldiphosphate → PPi + H+ + Farnesyldiphosphate | cytosol | 2.5.1.10 | HIMB59_RS02110 | -
Undecaprenyl diphosphate synthase | 8 Isopentenyldiphosphate + Farnesyldiphosphate ⇌ 8 PPi + 8 H+ + Bactoprenyl diphosphate | cytosol | 2.5.1.31 | HIMB59_RS06205 | -
(2E,6E)-farnesyl-diphosphate:isopentenyl-diphosphate farnesyltranstransferase (adding 3 isopentenyl units) | 3 Isopentenyldiphosphate + Farnesyldiphosphate → 3 PPi + 3 H+ + all-trans-Hexaprenyl diphosphate | cytosol | 2.5.1.83 | - | -
1-Deoxy-D-xylulose-5-phosphate isomeroreductase | NADP + 2-C-methyl-D-erythritol4-phosphate ⇌ NADPH + H+ + 1-deoxy-D-xylulose5-phosphate | cytosol | 1.1.1.267 | HIMB59_RS07740 | -
1-hydroxy-2-methyl-2-(E)-butenyl 4-diphosphate reductase (dmpp) | NADH + H+ + 1-Hydroxy-2-methyl-2-butenyl 4-diphosphate → H2O + NAD + DMAPP | cytosol | 1.17.1.2 | HIMB59_RS02070 | -
isopentenyl-diphosphate:NAD+ oxidoreductase | NADH + H+ + 1-Hydroxy-2-methyl-2-butenyl 4-diphosphate → H2O + NAD + Isopentenyldiphosphate | cytosol | 1.17.1.2 | HIMB59_RS02070 | -
isopentenyl-diphosphate:NAD(P)+ oxidoreductase | NADPH + H+ + 1-Hydroxy-2-methyl-2-butenyl 4-diphosphate → H2O + NADP + Isopentenyldiphosphate | cytosol | 1.17.1.2 | HIMB59_RS02070 | -
CTP: 2-C-Methyl-D-erythritol 4-phosphate cytidylyltransferase | CTP + 2-C-methyl-D-erythritol4-phosphate → PPi + 4--cytidine5-diphospho-2-C-methyl-D-erythritol | cytosol | 2.7.7.60 | - | -
ATP:4-(Cytidine 5'-diphospho)-2-C-methyl-D-erythritol 2-phosphotransferase | ATP + 4--cytidine5-diphospho-2-C-methyl-D-erythritol ⇌ ADP + H+ + 2-phospho-4--cytidine5-diphospho-2-C-methyl-D-erythritol | cytosol | 2.7.1.148 | HIMB59_RS07690 | -
2-Phospho-4-(cytidine 5'-diphospho)-2-C-methyl-D-erythritol CMP-lyase (cyclizing) | 2-phospho-4--cytidine5-diphospho-2-C-methyl-D-erythritol ⇌ CMP + 2-C-methyl-D-erythritol2-4-cyclodiphosphate | cytosol | 4.6.1.12 | HIMB59_RS06050 | -

Genes: HIMB59_RS02070, HIMB59_RS07740, HIMB59_RS06050, HIMB59_RS07690, HIMB59_RS02110, HIMB59_RS06205

Subsystem: Terpenoid backbone biosynthesis